Pyrimidine catabolism in Marinovum algicola DG 898
Subsystem of EMBL GEMs Marinovum algicola DG 898, a genome-scale metabolic model of Marinovum algicola DG 898. It holds 3 reactions and 2 genes.
The model file names no subsystems; reactions are grouped by the subsystem or pathway that their identifiers have in BiGG, VMH, KEGG or MetaCyc, so a group may be only a fragment of its pathway.

reaction | equation | compartment | EC | gene rule | PMID
Dihydropyrimidinase (5,6-dihydrouracil) | 5,6-dihydrouracil + H2O => H+ + N-Carbamoyl-beta-alanine | cytosol | 3.5.2.2 | - | -
B-ureidopropionase | 2 H+ + H2O + N-Carbamoyl-beta-alanine => Beta-Alanine + CO2 + Ammonium | cytosol | 3.5.1.6 | WP_048535582.1 | -
Dihydrouracil dehydrogenase (NADP) | 5,6-dihydrouracil + NADP+ <=> H+ + NADPH + Uracil | cytosol | 1.3.1.2 | WP_048535583.1 | -

Genes: WP_048535583.1, WP_048535582.1